Pathway: Novobiocin biosynthesis - Microcoleus vaginatus
KEGG pathway mvag00401
Organism: Microcoleus vaginatus (Prokaryotes > Bacteria > Cyanobacteriota > Microcoleus)
The steps and any description are KEGG's general ones. This genome's genes are matched to them by orthology.
Class: Metabolism > Biosynthesis of other secondary metabolites

[Reactions]
L-Tyrosine <=> 3-(4-Hydroxyphenyl)pyruvate. L-Tyrosine + 2-Oxoglutarate <=> 3-(4-Hydroxyphenyl)pyruvate + L-Glutamate (R00734, EC 2.6.1.1, 2.6.1.9). Catalysed by aspartate aminotransferase: D0A34_15695; histidinol-phosphate aminotransferase: D0A34_04660, hisC (D0A34_06025); aspartate aminotransferase: D0A34_24800.
